Nucleotide metabolism > purines > catabolism > NSH1-NSH2 nucleoside hydrolase heterodimer
Glycine max, MapMan bin assignment (PLAZA 5.0)

Identifier: 6.1.5.3
Parent bin: Nucleotide metabolism > purines > catabolism
Child terms with annotated genes: Nucleotide metabolism > purines > catabolism > NSH1-NSH2 nucleoside hydrolase heterodimer > component NSH1 (2); Nucleotide metabolism > purines > catabolism > NSH1-NSH2 nucleoside hydrolase heterodimer > component NSH2 (2)

Nucleotide metabolism > purines > catabolism > NSH1-NSH2 nucleoside hydrolase heterodimer > component NSH1 (2):
- LOC100787563 (uridine nucleosidase 1-like)
- LOC100818908 (uridine nucleosidase 1)

Nucleotide metabolism > purines > catabolism > NSH1-NSH2 nucleoside hydrolase heterodimer > component NSH2 (2):
LOC100804545, LOC100787754
